# Phosphonate and phosphinate metabolism - Pectobacterium colocasium
KEGG pathway pcoa00440
Organism: Pectobacterium colocasium (Prokaryotes > Bacteria > Enterobacteria > Pectobacterium)
Projected from a reference pathway through KEGG orthologs, so not all of it need apply to this organism.
Only part of this genome's gene assignments is listed here.
Class: Metabolism > Metabolism of other amino acids

Natural products containing carbon-phosphorous bonds, so-called C-P compounds, are derivatives of phosphonate and phosphinate with substitution of alkyl group for hydrogen of phosphorus-hydrogen bonds. C-P compounds have been found in many organisms, but only protists and bacteria, mostly Actinobacteria, have biosynthetic capacity. A common reaction in the biosynthetic pathway is C-P bond forming reaction from phosphoenolpyruvate (PEP) to phosphonopyruvate (PnPy) catalyzed by PEP phosphomutase. 2-Aminoethylphosphonate (AEP) is the most abundant C-P compound in the natural world. AEP derivatives include phosphonoprotein, phosphonoglycan, and phosphonolipid. Other known C-P compounds are bioactive substances used in medicine (antibiotics) and agriculture (herbicide) such as fosfomycin, FR-33289, rhizocticin, and bialaphos.

Reactions:
  3-Phosphonopyruvate => Phosphonoacetaldehyde. 3-Phosphonopyruvate <=> Phosphonoacetaldehyde + CO2 (R04053, EC 4.1.1.82). Catalysed by phosphonopyruvate decarboxylase: aepY (PJ912_15830).
  Methylphosphonate => alpha-D-Ribose 1-methylphosphonate 5-triphosphate. ATP + Methylphosphonate <=> alpha-D-Ribose 1-methylphosphonate 5-triphosphate + Adenine (R10185, EC 2.7.8.37). Catalysed by alpha-D-ribose 1-methylphosphonate 5-triphosphate synthase subunit PhnG: phnG (PJ912_15850), phnG (PJ912_18930).
  alpha-D-Ribose 1-methylphosphonate 5-phosphate => Methane + alpha-D-Ribose 1,2-cyclic phosphate 5-phosphate. alpha-D-Ribose 1-methylphosphonate 5-phosphate + S-Adenosyl-L-methionine + Reduced acceptor <=> alpha-D-Ribose 1,2-cyclic phosphate 5-phosphate + Methane + L-Methionine + 5'-Deoxyadenosine + Acceptor (R10204, EC 4.7.1.1). Catalysed by alpha-D-ribose 1-methylphosphonate 5-phosphate C-P lyase: PJ912_18945.
  alpha-D-Ribose 1,2-cyclic phosphate 5-phosphate => D-Ribose 1,5-bisphosphate. alpha-D-Ribose 1,2-cyclic phosphate 5-phosphate + H2O <=> D-Ribose 1,5-bisphosphate (R10205, EC 3.1.4.55). Catalysed by phosphoribosyl 1,2-cyclic phosphate phosphodiesterase: phnP (PJ912_15890).
